A KEGG organism pathway
Organism: Acinetobacter proteolyticus (Prokaryotes > Bacteria > other Gammaproteobacteria > Acinetobacter)
Projected from a reference pathway through KEGG orthologs, so not all of it need apply to this organism.
Only part of this genome's gene assignments is listed here.

## Interactions and regulation (reference wiring, genes placed by orthology)
* PY247_19240 [iscS] activates PY247_06070 [TST].
* PY247_19240 [iscS] activates PY247_14875 [moeB].

## Genes
* mnmA (PY247_20390): tRNA 2-thiouridine(34) synthase MnmA [K00566; EC 2.8.1.13]
* PY247_06070: rhodanese-like domain-containing protein [K01011; EC 2.8.1.1, 2.8.1.2]
* thiS (PY247_15310): sulfur carrier protein [K03154]
* PY247_17570: molybdenum cofactor biosynthesis protein MoaE [K03635; EC 2.8.1.12]
* PY247_19240: IscS subfamily cysteine desulfurase [K04487; EC 2.8.1.7]
* PY247_14875: HesA\/MoeB\/ThiF family protein [K21029; EC 2.7.7.80]

Name of this pathway: Sulfur relay system - Acinetobacter proteolyticus
KEGG pathway aprl04122
Class: Genetic Information Processing > Folding, sorting and degradation
